Protein biosynthesis > cytosolic ribosome > large subunit (LSU) > LSU proteome component > RPL30 component
Arabidopsis thaliana, MapMan bin assignment (Mercator4 X4, Ensembl Plants 39)

Identifier: 17.1.1.1.31
Parent bin: Protein biosynthesis > cytosolic ribosome > large subunit (LSU) > LSU proteome component

Genes assigned to this bin (3):
- AT1G77940 (Ribosomal protein L7Ae/L30e/S12e/Gadd45 family protein)
- RLK902
- AT1G36240 (Ribosomal protein L7Ae/L30e/S12e/Gadd45 family protein)
